Organism: Caballeronia arvi. Proteins placed by automatic annotation (unreviewed entries).

Sub-pathway: D-alanine from L-alanine
Step 1 of 1: alanine racemase (EC 5.1.1.1). Genes: AWB74_01883 (A0A158HJS5), AWB74_04404 (A0A158JVG9), AWB74_05853 (A0A158KJZ7)
  L-alanine = D-alanine [RHEA:20249]

Pathway: D-alanine biosynthesis (amino-acid biosynthesis) in Caballeronia arvi.
